Nucleotide Metabolism in Corynebacterium stationis 622 DSM 20302
Subsystem of EMBL GEMs Corynebacterium stationis 622 DSM 20302, a genome-scale metabolic model of Corynebacterium stationis 622 DSM 20302. It holds 3 reactions and 3 genes.
The model file names no subsystems; reactions are grouped by the subsystem or pathway that their identifiers have in BiGG, VMH, KEGG or MetaCyc, so a group may be only a fragment of its pathway.

1. Adenylate kinase (Inorganic triphosphate) (ADK2), EC 2.7.4.3
   AMP + Inorganic triphosphate ⇌ ADP + Diphosphate  (cytosol)
   Genes: CSTAT_RS02545 [WP_066792452_1]

2. CTP synthase  NH3 (CTPS1), EC 6.3.4.2
   ATP + Ammonium + UTP → ADP + CTP + 2 H+ + Phosphate  (cytosol)
   Genes: CSTAT_RS04220 [WP_075722586_1]

3. 5-Methylcytosine aminohydrolase (MCSNAH), EC 3.5.4.1
   H+ + H2O + 5-Methylcytosine ⇌ Ammonium + Thymine  (cytosol)
   Genes: CSTAT_RS01285 [WP_075722210_1]